Ascorbate and aldarate metabolism - Paracoccus mutanolyticus
KEGG pathway pmut00053
Organism: Paracoccus mutanolyticus (Prokaryotes > Bacteria > Alphaproteobacteria > Paracoccus)
Genes are placed on KEGG's reference pathway by orthology. The organism may not use every step.
Only part of this genome's gene assignments is listed here.
Class: Metabolism > Carbohydrate metabolism

## Reactions
  UDP-glucose => UDP-glucuronate. UDP-glucose + H2O + 2 NAD+ <=> UDP-glucuronate + 2 NADH + 2 H+ (R00286, EC 1.1.1.22). Catalysed by UDPglucose 6-dehydrogenase: DPM13_08170.
  D-Glucuronolactone <=> D-Glucarate. D-Glucuronolactone + NAD+ + 2 H2O <=> D-Glucarate + NADH + H+ (R02957, EC 1.2.1.3). Catalysed by aldehyde dehydrogenase (NAD+): DPM13_11240.
  2,5-Dioxopentanoate <=> 2-Oxoglutarate. 2,5-Dioxopentanoate + NADP+ + H2O <=> 2-Oxoglutarate + NADPH + H+ (R00264, EC 1.2.1.3). Catalysed by aldehyde dehydrogenase (NAD+): DPM13_11240.
  2-Dehydro-3-deoxy-L-arabinonate <=> 2,5-Dioxopentanoate. 2-Dehydro-3-deoxy-L-arabinonate <=> 2,5-Dioxopentanoate + H2O (R02278, EC 4.2.1.43). Catalysed by 2-keto-3-deoxy-L-arabinonate dehydratase: DPM13_08295.
